# Styrene degradation - Pseudomonas taetrolens
KEGG pathway ptae00643
Organism: Pseudomonas taetrolens (Prokaryotes > Bacteria > other Gammaproteobacteria > Pseudomonas)
Genes are placed on KEGG's reference pathway by orthology. The organism may not use every step.
Class: Metabolism > Xenobiotics biodegradation and metabolism

Reactions:
  Homogentisate => 4-Maleylacetoacetate. Homogentisate + Oxygen <=> 4-Maleylacetoacetate (R02519, EC 1.13.11.5). Catalysed by homogentisate 1,2-dioxygenase: hmgA (NCTC10697_03596).
  4-Maleylacetoacetate <=> 4-Fumarylacetoacetate (R03181, EC 5.2.1.2). Catalysed by maleylacetoacetate isomerase: maiA (NCTC10697_03594).
  4-Fumarylacetoacetate => Fumarate + Acetoacetate. Acetoacetate + Fumarate <=> 4-Fumarylacetoacetate + H2O (R01364, EC 3.7.1.2). Catalysed by fumarylacetoacetase: NCTC10697_03595.
  Acrylic acid => Propenoyl-CoA. Acetyl-CoA + Acrylic acid <=> Acetate + Propenoyl-CoA (R05509, EC 2.8.3.12). Catalysed by glutaconate CoA-transferase, subunit A: catI (NCTC10697_01038); glutaconate CoA-transferase, subunit B: gctB (NCTC10697_01039).
  Acrylamide => Acrylic acid. Acrylic acid + Ammonia <=> Acrylamide + H2O (R05551, EC 3.5.1.4). Catalysed by amidase: nylA (NCTC10697_02061), mdlY (NCTC10697_02680).
  2-Phenylacetamide => Phenylacetic acid. 2-Phenylacetamide + H2O <=> Phenylacetic acid + Ammonia (R02540, EC 3.5.1.4). Catalysed by amidase: nylA, mdlY.

Other genes on the map:
  catJ (NCTC10697_02094): acyl CoA:acetate/3-ketoacid CoA transferase subunit beta [K28229; EC 4.1.-.-]
